A KEGG organism pathway
Organism: Clostridium septicum (Prokaryotes > Bacteria > Clostridia > Clostridium)
Derived from the reference map by orthology, which does not show that the pathway is active here.

## Reaction sequence 1
Step 1: L-Serine => O-Acetyl-L-serine. L-Serine + Acetyl-CoA <=> O-Acetyl-L-serine + CoA (R00586, EC 2.3.1.30). Catalysed by serine O-acetyltransferase: cysE (CP523_04070), CP523_05050.
Step 2: O-Acetyl-L-serine + Hydrogen sulfide => L-Cysteine. O-Acetyl-L-serine + Hydrogen sulfide <=> L-Cysteine + Acetate (R00897, EC 2.5.1.47). Catalysed by cysteine synthase: cysK (CP523_04075).

## Further reactions
  Sulfite <=> Hydrogen sulfide. Hydrogen sulfide + 3 NADP+ + 3 H2O <=> Sulfite + 3 NADPH + 3 H+ (R00858, EC 1.8.1.2). Catalysed by anaerobic sulfite reductase subunit C: asrC (CP523_03215); anaerobic sulfite reductase subunit A: CP523_03225; anaerobic sulfite reductase subunit B: CP523_03220, CP523_07190.
  3'-Phosphoadenylyl sulfate => Adenylyl sulfate. 3'-Phosphoadenylyl sulfate + H2O <=> Adenylyl sulfate + Orthophosphate (R00508, EC 3.1.3.7). Catalysed by bifunctional oligoribonuclease and PAP phosphatase NrnA: CP523_00660.
  Sulfite <=> Hydrogen sulfide. Sulfite + 3 NADH + 3 H+ <=> Hydrogen sulfide + 3 NAD+ + 3 H2O (R10146). Catalysed by anaerobic sulfite reductase subunit C: asrC; anaerobic sulfite reductase subunit A: CP523_03225; anaerobic sulfite reductase subunit B: CP523_03220, CP523_07190.

This pathway is Sulfur metabolism - Clostridium septicum.
KEGG pathway csep00920
Class: Metabolism > Energy metabolism

Sulfur is an essential element for life and the metabolism of organic sulfur compounds plays an important role in the global sulfur cycle. Sulfur occurs in various oxidation states ranging from +6 in sulfate to -2 in sulfide (H2S). Sulfate reduction can occur in both an energy consuming assimilatory pathway and an energy producing dissimilatory pathway. The assimilatory pathway, which is found in a wide range of organisms, produces reduced sulfur compounds for the biosynthesis of S-containing amino acids and does not lead to direct excretion of sulfide. In the dissimilatory pathway, which is restricted to obligatory anaerobic bacterial and archaeal lineages, sulfate (or sulfur) is the terminal electron acceptor of the respiratory chain producing large quantities of inorganic sulfide. Both pathways start from the activation of sulfate by reaction with ATP to form adenylyl sulfate (APS). In the assimilatory pathway APS is converted to 3'-phosphoadenylyl sulfate (PAPS) and then reduced to sulfite, and sulfite is further reduced to sulfide by the assimilatory sulfite reductase. In the dissimilatory pathway APS is directly reduced to sulfite, and sulfite is further reduced to sulfide by the dissimilatory sulfite reductase. The capacity for oxidation of sulfur is quite widespread among bacteria and archaea, comprising phototrophs and chemolithoautotrophs. The SOX (sulfur-oxidation) system is a well-known sulfur oxidation pathway and is found in both photosynthetic and non-photosynthetic sulfur-oxidizing bacteria. Green sulfur bacteria and purple sulfur bacteria carry out anoxygenic photosynthesis with reduced sulfur compounds such as sulfide and elemental sulfur, as well as thiosulfate (in some species with the SOX system), as the electron donor for photoautotrophic growth. In some chemolithoautotrophic sulfur oxidizers (such as Thiobacillus denitrificans), it has been suggested that dissimilatory sulfur reduction enzymes operate in the reverse direction, forming a sulfur oxidation pathway from sulfite to APS and then to sulfate.

## Modules complete in this genome
  Cysteine biosynthesis, serine => cysteine (M00021)
